# Phenylalanine metabolism - Virgibacillus salidurans
KEGG pathway vik00360
Organism: Virgibacillus salidurans (Prokaryotes > Bacteria > Bacilli > Virgibacillus)
Genes are placed on KEGG's reference pathway by orthology. The organism may not use every step.
Class: Metabolism > Amino acid metabolism

Reactions:
  2-Hydroxy-2,4-pentadienoate => 4-Hydroxy-2-oxopentanoate. 2-Hydroxy-2,4-pentadienoate + H2O <=> 4-Hydroxy-2-oxopentanoate (R02601, EC 4.2.1.80). Catalysed by 2-keto-4-pentenoate hydratase: KFZ58_14510.
  4-Hydroxy-2-oxopentanoate => Acetaldehyde. Acetaldehyde + Pyruvate <=> 4-Hydroxy-2-oxopentanoate (R00750, EC 4.1.3.39). Catalysed by 4-hydroxy 2-oxovalerate aldolase: dmpG (KFZ58_14500).
  2-(1,2-Epoxy-1,2-dihydrophenyl)acetyl-CoA <=> 2-Oxepin-2(3H)-ylideneacetyl-CoA (R09837, EC 5.3.3.18). Catalysed by 2-(1,2-epoxy-1,2-dihydrophenyl)acetyl-CoA isomerase: KFZ58_14050.
  3-Oxo-5,6-dehydrosuberyl-CoA => 5-Carboxy-2-pentenoyl-CoA. 3-Oxo-5,6-dehydrosuberyl-CoA + CoA <=> 5-Carboxy-2-pentenoyl-CoA + Acetyl-CoA (R09839, EC 2.3.1.223). Catalysed by 2-(1,2-epoxy-1,2-dihydrophenyl)acetyl-CoA isomerase: KFZ58_14050.
  (3S)-3-Hydroxyadipyl-CoA => 3-Oxoadipyl-CoA. (3S)-3-Hydroxyadipyl-CoA + NAD+ <=> 3-Oxoadipyl-CoA + NADH + H+ (R06941, EC 1.1.1.157). Catalysed by 3-hydroxybutyryl-CoA dehydrogenase: KFZ58_13890, KFZ58_14175, KFZ58_14445, KFZ58_16855.
  Phenylpyruvate <=> L-Phenylalanine. L-Phenylalanine + 2-Oxoglutarate <=> Phenylpyruvate + L-Glutamate (R00694, EC 2.6.1.1, 2.6.1.9). Catalysed by aspartate aminotransferase: KFZ58_09585; histidinol-phosphate aminotransferase: KFZ58_02960, hisC (KFZ58_09685).
  D-Phenylalanine <=> Phenylpyruvate. D-Phenylalanine + 2-Oxoglutarate <=> Phenylpyruvate + D-Glutamate (R01582, EC 2.6.1.21). Catalysed by D-alanine transaminase: dat (KFZ58_06255), dat (KFZ58_06485).
  L-Phenylalanine => Phenylpyruvate. L-Phenylalanine + H2O + Oxygen <=> Phenylpyruvate + Ammonia + Hydrogen peroxide (R00689, EC 1.4.3.2). Catalysed by L-amino-acid oxidase: KFZ58_18250.
  2-Phenylacetamide => Phenylacetic acid. 2-Phenylacetamide + H2O <=> Phenylacetic acid + Ammonia (R02540, EC 3.5.1.4). Catalysed by amidase: KFZ58_06030.
